RNA biosynthesis > transcriptional regulation > Homeobox  transcription factor superfamily > transcription factor (HD-ZIP IV)
Capsicum annuum, MapMan bin assignment (PLAZA 5.0)

Identifier: 15.5.3.3
Parent bin: RNA biosynthesis > transcriptional regulation > Homeobox  transcription factor superfamily

Genes assigned to this bin (21):
- CAN.G170.24
- CAN.G404.13
- CAN.G774.48
- CAN.G774.49
- CAN.G438.29
- CAN.G856.9
- CAN.G1781.13
- CAN.G137.31
- CAN.G1186.4
- CAN.G726.9
- CAN.G637.16
- CAN.G1678.2
- CAN.G80.39
- CAN.G65.79
- CAN.G569.27
- CAN.G774.47
- CAN.G105.7
- CAN.G1186.2
- CAN.G1186.6
- CAN.G1204.4
- CAN.G691.6
